Pathway: Butanoate metabolism - Borrelia turicatae
KEGG pathway btu00650
Organism: Borrelia turicatae (Prokaryotes > Bacteria > Spirochaetota > Borrelia)
Genes are placed on KEGG's reference pathway by orthology. The organism may not use every step.
Class: Metabolism > Carbohydrate metabolism

## Reactions
* Acetyl-CoA <=> Acetoacetyl-CoA. 2 Acetyl-CoA <=> CoA + Acetoacetyl-CoA (R00238, EC 2.3.1.9). Catalysed by acetyl-CoA C-acetyltransferase: BT0109.
* Acetoacetyl-CoA + Acetyl-CoA => (S)-3-Hydroxy-3-methylglutaryl-CoA. (S)-3-Hydroxy-3-methylglutaryl-CoA + CoA <=> Acetyl-CoA + H2O + Acetoacetyl-CoA (R01978, EC 2.3.3.10). Catalysed by hydroxymethylglutaryl-CoA synthase: BT0683.
